One subsystem of Aeromonas_bestiarum_S12_bc12_testmultiplegenomes (TheMEMOLab/SalmonMicrobialGenomeAtlas_SMGA), a genome-scale metabolic model of Aeromonas bestiarum: 12 reactions and 13 genes.
The model file names no subsystems; reactions are grouped by the subsystem or pathway that their identifiers have in BiGG, VMH, KEGG or MetaCyc, so a group may be only a fragment of its pathway.

- H2O + GTP → Formamidopyrimidine nucleoside triphosphate in the cytosol. GTP 8 9 hydrolase (EC 3.5.4.16), encoded by Aeromonas_bestiarum_S12_bc12__testmultiplegenomes.RAST.CDS.2733.
- H2O + Formamidopyrimidine nucleoside triphosphate ⇌ H+ + Formate + 2,5-Diaminopyrimidine nucleoside triphosphate in the cytosol. formamidopyrimidine nucleoside triphosphate amidohydrolase (EC 3.5.4.16), encoded by Aeromonas_bestiarum_S12_bc12__testmultiplegenomes.RAST.CDS.2733.
- 2,5-Diaminopyrimidine nucleoside triphosphate ⇌ 2,5-Diamino-6-(5-triphosphoryl-3,4-trihydroxy-2-oxopentyl)- amino-4-oxopyrimidine in the cytosol. 2 5 Diaminopyrimidine nucleoside triphosphate mutase (EC 3.5.4.16), encoded by Aeromonas_bestiarum_S12_bc12__testmultiplegenomes.RAST.CDS.2733.
- 2,5-Diamino-6-(5-triphosphoryl-3,4-trihydroxy-2-oxopentyl)- amino-4-oxopyrimidine → H2O + 2-Amino-4-hydroxy-6-(erythro-1,2,3-trihydroxypropyl)dihydropteridine triphosphate in the cytosol. 2 Amino 4 hydroxy 6 erythro 1 2 3 trihydroxypropyl dihydropteridine triphosphate hydrolase (EC 3.5.4.16), encoded by Aeromonas_bestiarum_S12_bc12__testmultiplegenomes.RAST.CDS.1433 or Aeromonas_bestiarum_S12_bc12__testmultiplegenomes.RAST.CDS.2733.
- 3 H2O + 2-Amino-4-hydroxy-6-(erythro-1,2,3-trihydroxypropyl)dihydropteridine triphosphate → 3 H+ + 3 Phosphate + Dihydroneopterin in the cytosol. 2 Amino 4 hydroxy 6 erythro 1 2 3 trihydroxypropyl dihydropteridine triphosphate phosphohydrolase alkaline optimum (EC 3.1.3.1), encoded by Aeromonas_bestiarum_S12_bc12__testmultiplegenomes.RAST.CDS.1470 or Aeromonas_bestiarum_S12_bc12__testmultiplegenomes.RAST.CDS.1469.
- Dihydroneopterin ⇌ 6-hydroxymethyl dihydropterin + Glycolaldehyde in the cytosol. 2 amino 4 hydroxy 6 D erythro 1 2 3 trihydroxypropyl 7 8 dihydropteridine glycolaldehyde lyase (EC 4.1.2.25), encoded by Aeromonas_bestiarum_S12_bc12__testmultiplegenomes.RAST.CDS.409.
- 4-Aminobenzoate + 6-hydroxymethyl dihydropterin ⇌ H2O + Dihydropteroate in the cytosol. 2 amino 4 hydroxy 6 hydroxymethyl 7 8 dihydropteridine 4 aminobenzoate 2 amino 4 hydroxydihydropteridine 6 methenyltransferase (EC 2.5.1.15), encoded by Aeromonas_bestiarum_S12_bc12__testmultiplegenomes.RAST.CDS.956 or (Aeromonas_bestiarum_S12_bc12__testmultiplegenomes.RAST.CDS.699 or Aeromonas_bestiarum_S12_bc12__testmultiplegenomes.RAST.CDS.154 or Aeromonas_bestiarum_S12_bc12__testmultiplegenomes.RAST.CDS.408).
- ATP + L-Glutamate + Dihydropteroate → H+ + ADP + Phosphate + 7,8-Dihydrofolate in the cytosol. 7 8 dihydropteroate L glutamate ligase ADP forming (EC 6.3.2.12, 6.3.2.17), encoded by Aeromonas_bestiarum_S12_bc12__testmultiplegenomes.RAST.CDS.1650 and Aeromonas_bestiarum_S12_bc12__testmultiplegenomes.RAST.CDS.1650.
- ATP + 6-hydroxymethyl dihydropterin → H+ + AMP + 6-hydroxymethyl-dihydropterin pyrophosphate in the cytosol. ATP 2 amino 4 hydroxy 6 hydroxymethyl 7 8 dihydropteridine 6 pyrophosphotransferase (EC 2.7.6.3), encoded by Aeromonas_bestiarum_S12_bc12__testmultiplegenomes.RAST.CDS.154 or Aeromonas_bestiarum_S12_bc12__testmultiplegenomes.RAST.CDS.699 or Aeromonas_bestiarum_S12_bc12__testmultiplegenomes.RAST.CDS.408.
- 4-Aminobenzoate + 6-hydroxymethyl-dihydropterin pyrophosphate → H+ + Diphosphate + Dihydropteroate in the cytosol. 2 amino 4 hydroxy 6 hydroxymethyl 7 8 dihydropteridine diphosphate 4 aminobenzoate 2 amino 4 hydroxydihydropteridine 6 methenyltransferase (EC 2.5.1.15), encoded by Aeromonas_bestiarum_S12_bc12__testmultiplegenomes.RAST.CDS.956 or (Aeromonas_bestiarum_S12_bc12__testmultiplegenomes.RAST.CDS.408 or Aeromonas_bestiarum_S12_bc12__testmultiplegenomes.RAST.CDS.699 or Aeromonas_bestiarum_S12_bc12__testmultiplegenomes.RAST.CDS.154).
- L-Glutamine + Chorismate ⇌ L-Glutamate + 4-amino-4-deoxychorismate in the cytosol. chorismate L glutamine aminotransferase (EC 2.6.1.85), encoded by Aeromonas_bestiarum_S12_bc12__testmultiplegenomes.RAST.CDS.1076 or Aeromonas_bestiarum_S12_bc12__testmultiplegenomes.RAST.CDS.1967.
- 4-amino-4-deoxychorismate → H+ + Pyruvate + 4-Aminobenzoate in the cytosol. 4 amino 4 deoxychorismate pyruvate lyase (EC 4.1.3.38), encoded by Aeromonas_bestiarum_S12_bc12__testmultiplegenomes.RAST.CDS.2148.

Genes: Aeromonas_bestiarum_S12_bc12__testmultiplegenomes.RAST.CDS.2733, Aeromonas_bestiarum_S12_bc12__testmultiplegenomes.RAST.CDS.1076, Aeromonas_bestiarum_S12_bc12__testmultiplegenomes.RAST.CDS.1967, Aeromonas_bestiarum_S12_bc12__testmultiplegenomes.RAST.CDS.1650, Aeromonas_bestiarum_S12_bc12__testmultiplegenomes.RAST.CDS.956, Aeromonas_bestiarum_S12_bc12__testmultiplegenomes.RAST.CDS.699, Aeromonas_bestiarum_S12_bc12__testmultiplegenomes.RAST.CDS.154, Aeromonas_bestiarum_S12_bc12__testmultiplegenomes.RAST.CDS.408, Aeromonas_bestiarum_S12_bc12__testmultiplegenomes.RAST.CDS.409, Aeromonas_bestiarum_S12_bc12__testmultiplegenomes.RAST.CDS.1470, Aeromonas_bestiarum_S12_bc12__testmultiplegenomes.RAST.CDS.1469, Aeromonas_bestiarum_S12_bc12__testmultiplegenomes.RAST.CDS.1433, Aeromonas_bestiarum_S12_bc12__testmultiplegenomes.RAST.CDS.2148

Subsystem: Folate biosynthesis